EMBL GEMs Salinicoccus halodurans H3B36: Cell Envelope Biosynthesis
Organism: Salinicoccus halodurans H3B36
38 reactions and 21 genes.
The model file names no subsystems; reactions are grouped by the subsystem or pathway that their identifiers have in BiGG, VMH, KEGG or MetaCyc, so a group may be only a fragment of its pathway.

1. Acyl-[acyl-carrier-protein] synthetase  (n-C18:0), EC 6.2.1.20
   Acyl carrier protein + ATP + Octadecanoate (n-C18:0) -> AMP + Octadecanoyl-ACP (n-C18:0ACP) + Diphosphate  (cytosol)

2. D-alanine-D-alanine ligase (reversible), EC 6.3.2.4
   2 D-Alanine + ATP <-> ADP + D-Alanyl-D-alanine + H+ + Phosphate  (cytosol)
   Genes: WP_046790875.1

3. UDP-N-acetylmuramoyl-L-alanyl-D-glutamyl-meso-2,6-diaminopimeloyl-D-alanyl-D-alanine synthetase, EC 6.3.2.10
   D-Alanyl-D-alanine + ATP + UDP-N-acetylmuramoyl-L-alanyl-D-gamma-glutamyl-meso-2,6-diaminopimelate -> ADP + H+ + Phosphate + UDP-N-acetylmuramoyl-L-alanyl-D-glutamyl-meso-2,6-diaminopimeloyl-D-alanyl-D-alanine  (cytosol)
   Genes: WP_046790951.1

4. Phospho-N-acetylmuramoyl-pentapeptide-transferase (meso-2,6-diaminopimelate), EC 2.7.8.13
   Undecaprenyl phosphate + UDP-N-acetylmuramoyl-L-alanyl-D-glutamyl-meso-2,6-diaminopimeloyl-D-alanyl-D-alanine -> Undecaprenyl-diphospho-N-acetylmuramoyl-L-alanyl-D-glutamyl-meso-2,6-diaminopimeloyl-D-alanyl-D-alanine + UMP  (cytosol)
   Genes: WP_046789891.1

5. UDP-N-acetylglucosamine-N-acetylmuramyl-(pentapeptide)pyrophosphoryl-undecaprenol N-acetylglucosamine transferase, EC 2.4.1.227
   UDP-N-acetyl-D-glucosamine + Undecaprenyl-diphospho-N-acetylmuramoyl-L-alanyl-D-glutamyl-meso-2,6-diaminopimeloyl-D-alanyl-D-alanine -> H+ + Undecaprenyl-diphospho-N-acetylmuramoyl-(N-acetylglucosamine)-L-ala-D-glu-meso-2,6-diaminopimeloyl-D-ala-D-ala + UDP  (cytosol)
   Genes: WP_046790305.1

6. Fatty-acid-CoA thioesterase (decanoate), EC 3.1.2.2
   Decanoyl-CoA (n-C10:0CoA) + H2O -> CoA + Decanoate (n-C10:0) + H+  (cytosol)

7. Fatty-acid-CoA ligase (dodecanoate transport via vectoral Co-A coupling)
   ATP [cytosol] + CoA [cytosol] + Dodecanoate (n-C12:0) [periplasm] + H+ [periplasm] -> AMP [cytosol] + Dodecanoyl-CoA (n-C12:0CoA) [cytosol] + H+ [cytosol] + Diphosphate [cytosol]
   Genes: WP_046789735.1

8. Fatty-acid-CoA ligase (tetradecanoate transport via vectoral Co-A coupling)
   ATP [cytosol] + CoA [cytosol] + H+ [periplasm] + Tetradecanoate (n-C14:0) [periplasm] -> AMP [cytosol] + H+ [cytosol] + Diphosphate [cytosol] + Tetradecanoyl-CoA (n-C14:0CoA) [cytosol]
   Genes: WP_046789735.1

9. Fatty-acid-CoA thioesterase (tetradecanoate), EC 3.1.2.2
   H2O + Tetradecanoyl-CoA (n-C14:0CoA) -> CoA + H+ + Tetradecanoate (n-C14:0)  (cytosol)
   Genes: WP_046789032.1

10. Fatty-acid-CoA ligase (tetradecenoate transport via vectoral Co-A coupling)
   ATP [cytosol] + CoA [cytosol] + H+ [periplasm] + Tetradecenoate (n-C14:1) [periplasm] -> AMP [cytosol] + H+ [cytosol] + Diphosphate [cytosol] + Tetradecenoyl-CoA (n-C14:1CoA) [cytosol]
   Genes: WP_046789735.1

11. Fatty-acid-CoA thioesterase (tetradecenoate)
   H2O + Tetradecenoyl-CoA (n-C14:1CoA) -> CoA + H+ + Tetradecenoate (n-C14:1)  (cytosol)

12. Fatty-acid-CoA ligase (hexadecanoate transport via vectoral Co-A coupling)
   ATP [cytosol] + CoA [cytosol] + H+ [periplasm] + Hexadecanoate (n-C16:0) [periplasm] -> AMP [cytosol] + H+ [cytosol] + Palmitoyl-CoA (n-C16:0CoA) [cytosol] + Diphosphate [cytosol]
   Genes: WP_046789735.1

13. Fatty-acid-CoA thioesterase (hexadecanoate), EC 3.1.2.22
   H2O + Palmitoyl-CoA (n-C16:0CoA) -> CoA + H+ + Hexadecanoate (n-C16:0)  (cytosol)
   Genes: WP_046789032.1

14. Acyl-[acyl-carrier-protein] synthetase  (n-C16:0), EC 6.2.1.20
   Acyl carrier protein + ATP + Hexadecanoate (n-C16:0) -> AMP + Palmitoyl-ACP (n-C16:0ACP) + Diphosphate  (cytosol)

15. Fatty-acid-CoA ligase (hexadecenoate transport via vectoral Co-A coupling)
   ATP [cytosol] + CoA [cytosol] + H+ [periplasm] + Hexadecenoate (n-C16:1) [periplasm] -> AMP [cytosol] + H+ [cytosol] + Hexadecenoyl-CoA (n-C16:1CoA) [cytosol] + Diphosphate [cytosol]
   Genes: WP_046789735.1

16. Fatty-acid-CoA thioesterase (hexadecenoate)
   H2O + Hexadecenoyl-CoA (n-C16:1CoA) -> CoA + H+ + Hexadecenoate (n-C16:1)  (cytosol)
   Genes: WP_046789032.1

17. Acyl-[acyl-carrier-protein] synthetase  (n-C16:1)
   Acyl carrier protein + ATP + Hexadecenoate (n-C16:1) -> AMP + Cis-hexadec-9-enoyl-[acyl-carrier protein] (n-C16:1) + Diphosphate  (cytosol)

18. Fatty-acid-CoA ligase (octadecenoate transport via vectoral Co-A coupling)
   ATP [cytosol] + CoA [cytosol] + H+ [periplasm] + Octadecenoate (n-C18:1) [periplasm] -> AMP [cytosol] + H+ [cytosol] + Octadecenoyl-CoA (n-C18:1CoA) [cytosol] + Diphosphate [cytosol]
   Genes: WP_046789735.1

19. Fatty-acid-CoA ligase (hexanoate transport via vectoral Co-A coupling)
   ATP [cytosol] + CoA [cytosol] + H+ [periplasm] + Hexanoate (n-C6:0) [periplasm] -> AMP [cytosol] + H+ [cytosol] + Hexanoyl-CoA (n-C6:0CoA) [cytosol] + Diphosphate [cytosol]
   Genes: WP_046789735.1

20. Glucosamine-1-phosphate N-acetyltransferase, EC 2.3.1.157
   Acetyl-CoA + D-Glucosamine 1-phosphate -> N-Acetyl-D-glucosamine 1-phosphate + CoA + H+  (cytosol)
   Genes: WP_046791322.1

21. UDP-N-acetylglucosamine diphosphorylase, EC 2.7.7.23
   N-Acetyl-D-glucosamine 1-phosphate + H+ + UTP -> Diphosphate + UDP-N-acetyl-D-glucosamine  (cytosol)
   Genes: WP_046789264.1 or WP_046791322.1

22. UDP-N-acetylglucosamine 1-carboxyvinyltransferase, EC 2.5.1.7
   Phosphoenolpyruvate + UDP-N-acetyl-D-glucosamine -> Phosphate + UDP-N-acetyl-3-O-(1-carboxyvinyl)-D-glucosamine  (cytosol)
   Genes: WP_046790964.1 or WP_046790984.1

23. UDP-N-acetylenolpyruvoylglucosamine reductase, EC 1.3.1.98
   H+ + NADPH + UDP-N-acetyl-3-O-(1-carboxyvinyl)-D-glucosamine -> NADP+ + UDP-N-acetylmuramate  (cytosol)
   Genes: WP_082103628.1

24. UDP-N-acetylmuramoyl-L-alanine synthetase, EC 6.3.2.8
   L-Alanine + ATP + UDP-N-acetylmuramate -> ADP + H+ + Phosphate + UDP-N-acetylmuramoyl-L-alanine  (cytosol)
   Genes: WP_046790486.1

25. UDP-N-acetylmuramoyl-L-alanyl-D-glutamate synthetase, EC 6.3.2.9
   ATP + D-Glutamate + UDP-N-acetylmuramoyl-L-alanine -> ADP + H+ + Phosphate + UDP-N-acetylmuramoyl-L-alanyl-D-glutamate  (cytosol)
   Genes: WP_046789892.1

26. UDP-N-acetylmuramoyl-L-alanyl-D-glutamyl-meso-2,6-diaminopimelate synthetase, EC 6.3.2.13
   Meso-2,6-Diaminoheptanedioate + ATP + UDP-N-acetylmuramoyl-L-alanyl-D-glutamate -> ADP + H+ + Phosphate + UDP-N-acetylmuramoyl-L-alanyl-D-gamma-glutamyl-meso-2,6-diaminopimelate  (cytosol)
   Genes: WP_046789574.1

27. UTP-glucose-1-phosphate uridylyltransferase (irreversible), EC 2.7.7.9
   D-Glucose 1-phosphate + H+ + UTP -> Diphosphate + UDPglucose  (cytosol)
   Genes: WP_046789567.1

28. Glutamine-fructose-6-phosphate transaminase, EC 2.6.1.16
   D-Fructose 6-phosphate + L-Glutamine -> D-Glucosamine 6-phosphate + L-Glutamate  (cytosol)
   Genes: WP_046789278.1

29. Phosphoglucosamine mutase, EC 5.4.2.10
   D-Glucosamine 1-phosphate <-> D-Glucosamine 6-phosphate  (cytosol)
   Genes: WP_046789277.1

30. Glutamate racemase, EC 5.1.1.3
   D-Glutamate <-> L-Glutamate  (cytosol)
   Genes: WP_046790391.1

31. Myo-inositol 1-phosphatase, EC 3.1.3.25
   H2O + 1D-myo-Inositol 1-phosphate -> Myo-Inositol + Phosphate  (cytosol)
   Genes: WP_046789861.1

32. Murein polymerizing transglycosylase
   2 Undecaprenyl-diphospho-N-acetylmuramoyl-(N-acetylglucosamine)-L-ala-D-glu-meso-2,6-diaminopimeloyl-D-ala-D-ala -> 2 H+ + Two linked disacharide pentapeptide murein units (uncrosslinked, middle of chain) + 2 Undecaprenyl diphosphate  (extracellular space)
   Genes: WP_046790284.1

33. Murein crosslinking transpeptidase 1A:(A2pm->D-ala) (periplasm)
   Two linked disacharide pentapeptide murein units (uncrosslinked, middle of chain) -> D-Alanine + Two disacharide linked murein units, pentapeptide crosslinked tetrapeptide (A2pm->D-ala) (middle of chain)  (extracellular space)
   Genes: WP_046790284.1

34. Murein crosslinking transpeptidase 1B:(A2pm->A2pm) (periplasm)
   Two linked disacharide pentapeptide murein units (uncrosslinked, middle of chain) -> D-Alanyl-D-alanine + Two disacharide linked murein units, pentapeptide corsslinked tripeptide (A2pm->A2pm) (middle of chain)  (extracellular space)
   Genes: WP_046790284.1

35. Murein polymerizing transglycosylase 2 (three linked units)
   Two linked disacharide pentapeptide murein units (uncrosslinked, middle of chain) + Undecaprenyl-diphospho-N-acetylmuramoyl-(N-acetylglucosamine)-L-ala-D-glu-meso-2,6-diaminopimeloyl-D-ala-D-ala -> H+ + Three linked disacharide pentapeptide murein units (uncrosslinked, middle of chain) + Undecaprenyl diphosphate  (extracellular space)
   Genes: WP_046790284.1

36. Murein crosslinking transpeptidase 1A:(A2pm->D-ala) (periplasm)
   Three linked disacharide pentapeptide murein units (uncrosslinked, middle of chain) -> 2 D-Alanine + Three disacharide linked murein units (pentapeptide crosslinked tetrapeptide (A2pm->D-ala) tetrapeptide corsslinked tetrapeptide (A2pm->D-ala)) (middle of chain)  (extracellular space)
   Genes: WP_046790284.1

37. Undecaprenyl-diphosphatase (periplasm)
   H2O + Undecaprenyl diphosphate -> H+ + Phosphate + Undecaprenyl phosphate  (extracellular space)
   Genes: WP_046789524.1

38. Undecaprenyl-diphosphatase
   H2O + Undecaprenyl diphosphate -> H+ + Phosphate + Undecaprenyl phosphate  (cytosol)
   Genes: WP_046789524.1